# Vitamin B6 metabolism - Bombyx mandarina (wild silkworm)
KEGG pathway bman00750
Organism: Bombyx mandarina (wild silkworm) (Eukaryotes > Animals > Insects > Lepidoptera)
Genes are placed on KEGG's reference pathway by orthology. The organism may not use every step.
Class: Metabolism > Metabolism of cofactors and vitamins

Reactions
* 2-Oxo-3-hydroxy-4-phosphobutanoate <=> O-Phospho-4-hydroxy-L-threonine. O-Phospho-4-hydroxy-L-threonine + 2-Oxoglutarate <=> 2-Oxo-3-hydroxy-4-phosphobutanoate + L-Glutamate (R05085, EC 2.6.1.52). Catalysed by phosphoserine aminotransferase: Psat1 (114239740).
* Pyridoxine phosphate => Pyridoxal phosphate. Pyridoxine phosphate + Oxygen <=> Hydrogen peroxide + Pyridoxal phosphate (R00278, EC 1.4.3.5). Catalysed by pyridoxamine 5'-phosphate oxidase: 114250371.
* Pyridoxal => Pyridoxal phosphate. ATP + Pyridoxal <=> ADP + Pyridoxal phosphate (R00174, EC 2.7.1.35). Catalysed by pyridoxine kinase: Pdxk (114249930).
* Pyridoxal phosphate => Pyridoxal. Pyridoxal phosphate + H2O <=> Pyridoxal + Orthophosphate (R00173, EC 3.1.3.74). Catalysed by pyridoxal phosphate phosphatase PHOSPHO2: 114244171.
* Pyridoxine <=> Pyridoxal. Pyridoxine + Oxygen <=> Pyridoxal + Hydrogen peroxide (R01711, EC 1.4.3.5). Catalysed by pyridoxamine 5'-phosphate oxidase: 114250371.
* Pyridoxine => Pyridoxine phosphate. ATP + Pyridoxine <=> ADP + Pyridoxine phosphate (R01909, EC 2.7.1.35). Catalysed by pyridoxine kinase: Pdxk.
* Pyridoxine phosphate => Pyridoxine. Pyridoxine + Orthophosphate <=> Pyridoxine phosphate + H2O (R01911, EC 3.1.3.74). Catalysed by pyridoxal phosphate phosphatase PHOSPHO2: 114244171.
* Pyridoxamine phosphate => Pyridoxal phosphate. Pyridoxamine phosphate + H2O + Oxygen <=> Pyridoxal phosphate + Ammonia + Hydrogen peroxide (R00277, EC 1.4.3.5). Catalysed by pyridoxamine 5'-phosphate oxidase: 114250371.
* Pyridoxamine <=> Pyridoxal. Pyridoxamine + H2O + Oxygen <=> Pyridoxal + Ammonia + Hydrogen peroxide (R01710, EC 1.4.3.5). Catalysed by pyridoxamine 5'-phosphate oxidase: 114250371.
* Pyridoxamine => Pyridoxamine phosphate. ATP + Pyridoxamine <=> ADP + Pyridoxamine phosphate (R02493, EC 2.7.1.35). Catalysed by pyridoxine kinase: Pdxk.
* Pyridoxamine phosphate => Pyridoxamine. Pyridoxamine + Orthophosphate <=> Pyridoxamine phosphate + H2O (R02494, EC 3.1.3.74). Catalysed by pyridoxal phosphate phosphatase PHOSPHO2: 114244171.
